A KEGG organism pathway
Organism: Balearica regulorum gibbericeps (East African grey crowned-crane) (Eukaryotes > Animals > Birds > other Neoaves)
Derived from the reference map by orthology, which does not show that the pathway is active here.
Only part of this genome's gene assignments is listed here.

[Reaction sequence 1]
Step 1: D-Glucose 1-phosphate => UDP-glucose. UTP + D-Glucose 1-phosphate <=> Diphosphate + UDP-glucose (R00289, EC 2.7.7.9). Catalysed by UTP--glucose-1-phosphate uridylyltransferase: UGP2 (104637458).
Step 2: UDP-glucose => UDP-glucuronate. UDP-glucose + H2O + 2 NAD+ <=> UDP-glucuronate + 2 NADH + 2 H+ (R00286, EC 1.1.1.22). Catalysed by UDPglucose 6-dehydrogenase: UGDH (104638981).
Step 3: UDP-glucuronate <=> beta-D-Glucuronoside. UDP-glucuronate + ROH <=> UDP + beta-D-Glucuronoside (R01383, EC 2.4.1.17). Catalysed by glucuronosyltransferase: 104631863, UGT2A2 (104635119), 104637473, 104637474.
Step 4: beta-D-Glucuronoside => D-Glucuronate. H2O + beta-D-Glucuronoside <=> D-Glucuronate + Alcohol (R01478, EC 3.2.1.31). Catalysed by beta-glucuronidase: GUSB (104629509); klotho: KL (104629092).
Step 5: D-Glucuronate <=> L-Gulonate. L-Gulonate + NADP+ <=> D-Glucuronate + NADPH + H+ (R01481, EC 1.1.1.2). Catalysed by alcohol dehydrogenase (NADP+): AKR1A1 (104636314).
Step 6: L-Gulonate <=> L-Gulono-1,4-lactone. L-Gulono-1,4-lactone + H2O <=> L-Gulonate (R02933, EC 3.1.1.17). Catalysed by gluconolactonase: 104630436, 104630810.
Step 7: L-Gulono-1,4-lactone => Ascorbate. L-Gulono-1,4-lactone + Oxygen <=> L-xylo-Hexulonolactone + Hydrogen peroxide (R03184, EC 1.1.3.8). Catalysed by L-gulonolactone oxidase: 104643288. Then: Ascorbate <=> L-xylo-Hexulonolactone (R00647). Non-enzymatic. Alternatively: L-Gulono-1,4-lactone + Oxygen <=> Ascorbate + Hydrogen peroxide (R10053, EC 1.1.3.8). Catalysed by L-gulonolactone oxidase: 104643288.

[Further reactions]
UDP-glucuronate => D-Glucuronate. UDP-glucuronate + H2O <=> UDP + D-Glucuronate (R08615, EC 2.4.1.17). Catalysed by glucuronosyltransferase: 104631863, UGT2A2, 104637473, 104637474.
D-Glucuronolactone <=> D-Glucarate. D-Glucuronolactone + NAD+ + 2 H2O <=> D-Glucarate + NADH + H+ (R02957, EC 1.2.1.3). Catalysed by aldehyde dehydrogenase (NAD+): ALDH2 (104637440); aldehyde dehydrogenase family 9 member A1: ALDH9A1 (104630005); aldehyde dehydrogenase family 7 member A1: ALDH7A1 (104643526).
2,5-Dioxopentanoate <=> 2-Oxoglutarate. 2,5-Dioxopentanoate + NADP+ + H2O <=> 2-Oxoglutarate + NADPH + H+ (R00264, EC 1.2.1.3). Catalysed by aldehyde dehydrogenase (NAD+): ALDH2.

This pathway is Ascorbate and aldarate metabolism - Balearica regulorum gibbericeps (East African grey crowned-crane).
KEGG pathway breg00053
Class: Metabolism > Carbohydrate metabolism

[Modules complete in this genome]
Ascorbate biosynthesis, animals, glucose-1P => ascorbate (M00129)
